L-proline degradation into L-glutamate in Kribbella kalugense

Class: Amino-acid degradation. Proteins placed by automatic annotation (unreviewed entries).

Sub-pathway: L-glutamate from L-proline
Step 1 of 2: proline dehydrogenase (EC 1.5.5.2). Genes: EV650_3956 (A0A4R7ZI50)
  L-proline + a quinone = (S)-1-pyrroline-5-carboxylate + a quinol + H(+) [RHEA:23784]
Step 2 of 2: L-glutamate gamma-semialdehyde dehydrogenase (EC 1.2.1.88). Genes: EV650_6536 (A0A4R7ZDR9)
  L-glutamate 5-semialdehyde + NAD(+) + H2O = L-glutamate + NADH + 2 H(+) [RHEA:30235]
